Clusters of the STRING functional association network
Organism: Oryza meridionalis
Each line gives the genes, then the name.

A0A0E0CHA6, A0A0E0CKW0, A0A0E0CMF5, A0A0E0CZ91, A0A0E0D6T1, A0A0E0D771, A0A0E0DD67, A0A0E0DD79, A0A0E0DET7, A0A0E0DJ19, A0A0E0DRU4, A0A0E0E7X6, A0A0E0E7X7, A0A0E0EEC7, A0A0E0EJ93, A0A0E0ENQ7, A0A0E0EQ47, A0A0E0FAS8, A0A0E0FDT5 -> Fatty acid synthase activity, and Lipoic acid metabolism
A0A0E0CHA6, A0A0E0CZ91, A0A0E0D6T1, A0A0E0DD67, A0A0E0DET7, A0A0E0DJ19, A0A0E0DRU4, A0A0E0E7X7, A0A0E0EEC7, A0A0E0EJ93, A0A0E0FAS8 -> Fatty acid synthase activity
A0A0E0CHA6, A0A0E0CZ91, A0A0E0DJ19, A0A0E0DRU4, A0A0E0EEC7, A0A0E0EJ93 -> FabA-like domain, and 3-oxoacyl-[acyl-carrier-protein] synthase activity
A0A0E0C144, A0A0E0C871, A0A0E0CHL6, A0A0E0DLE0, A0A0E0EA29, A0A0E0ESQ6, A0A0E0F6I6 -> Mixed, incl. LysM domain, and Glycosyl transferase family 2
A0A0E0D3H7, A0A0E0DLU9, A0A0E0DQU3, A0A0E0DVP6, A0A0E0E3H2 -> Acyl binding, and Beta-propeller repeat
A0A0E0BWM1, A0A0E0C7U7, A0A0E0DCY0, A0A0E0DCY2, A0A0E0DD47, A0A0E0DTH4, A0A0E0DUU3, A0A0E0E8L9, A0A0E0E8N0, A0A0E0EMF6, A0A0E0EW00 -> Zinc-binding dehydrogenase, and Polyketide synthase, phosphopantetheine-binding domain
A0A0E0C7U7, A0A0E0DCY2, A0A0E0DUU3, A0A0E0E8N0, A0A0E0EW00 -> Zinc-binding dehydrogenase, and Chalcone and stilbene synthases, N-terminal domain
A0A0E0C552, A0A0E0CQE0, A0A0E0CVR0, A0A0E0CWV3, A0A0E0D8Y6, A0A0E0D9G9, A0A0E0DCV7, A0A0E0DCW1, A0A0E0DCX2, A0A0E0DCX3, A0A0E0DNB6, A0A0E0DNB7, A0A0E0DNB8, A0A0E0DNC0, A0A0E0DVR8, A0A0E0DW74, A0A0E0E2C4, A0A0E0EBB6, A0A0E0ENZ8, A0A0E0EVU5, A0A0E0EW25, A0A0E0EW55, A0A0E0FA24, A0A0E0FA28 -> Wax biosynthesis, and ChREBP activates metabolic gene expression
A0A0E0CQE0, A0A0E0CVR0, A0A0E0CWV3, A0A0E0D8Y6, A0A0E0D9G9, A0A0E0DCV7, A0A0E0DCW1, A0A0E0DCX2, A0A0E0DCX3, A0A0E0DNB7, A0A0E0DNB8, A0A0E0DNC0, A0A0E0DVR8, A0A0E0E2C4, A0A0E0EBB6, A0A0E0EW25, A0A0E0EW55, A0A0E0FA24, A0A0E0FA28 -> Male sterility protein, and ChREBP activates metabolic gene expression
A0A0E0CVR0, A0A0E0DCX2, A0A0E0DCX3, A0A0E0DNB7, A0A0E0DNC0, A0A0E0DVR8, A0A0E0E2C4, A0A0E0EBB6, A0A0E0EW25, A0A0E0EW55 -> Male sterility protein, and Chalcone/stilbene synthase, C-terminal
A0A0E0CVR0, A0A0E0DCX2, A0A0E0DNB7, A0A0E0DVR8, A0A0E0EW25 -> Male sterility protein, and Chalcone and stilbene synthases, C-terminal domain
A0A0E0CWV3, A0A0E0D8Y6, A0A0E0DCW1, A0A0E0FA24, A0A0E0FA28 -> Mixed, incl. long-chain-fatty-acyl-CoA reductase activity, and Strigolactone metabolic process
A0A0E0C1F9, A0A0E0C368, A0A0E0C5N1, A0A0E0C5N7, A0A0E0CB01, A0A0E0CCK2, A0A0E0CKZ8, A0A0E0CL00, A0A0E0CL01, A0A0E0CLD8, A0A0E0CM12, A0A0E0CN55, A0A0E0CNZ8, A0A0E0CP00, A0A0E0CVN2, A0A0E0D9F6, A0A0E0DDM8, A0A0E0DFP5, A0A0E0DNL4, A0A0E0DNS7, A0A0E0DR47, A0A0E0DRQ5, A0A0E0DTL6, A0A0E0DUJ9, A0A0E0DY21, A0A0E0E402, A0A0E0EF22, A0A0E0EFN6, A0A0E0EFX8, A0A0E0EGC1, A0A0E0ENQ8, A0A0E0ER20, A0A0E0ERB5, A0A0E0ERH4, A0A0E0ERY3, A0A0E0ERY7, A0A0E0EUE1, A0A0E0EWS2, A0A0E0F609, A0A0E0F675, A0A0E0FBN7, A0A0E0FBZ9, A0A0E0FCV6, A0A0E0FET0 -> Mixed, incl. Short-chain dehydrogenase/reductase SDR, and Beta-galactosidase, beta-sandwich domain
A0A0E0C368, A0A0E0C5N1, A0A0E0C5N7, A0A0E0CCK2, A0A0E0CKZ8, A0A0E0CL00, A0A0E0CL01, A0A0E0CLD8, A0A0E0CM12, A0A0E0CN55, A0A0E0CNZ8, A0A0E0CP00, A0A0E0CVN2, A0A0E0D9F6, A0A0E0DDM8, A0A0E0DFP5, A0A0E0DNS7, A0A0E0DR47, A0A0E0DRQ5, A0A0E0DUJ9, A0A0E0DY21, A0A0E0E402, A0A0E0EF22, A0A0E0EFN6, A0A0E0EFX8, A0A0E0EGC1, A0A0E0ER20, A0A0E0ERB5, A0A0E0ERH4, A0A0E0ERY3, A0A0E0ERY7, A0A0E0EUE1, A0A0E0F609, A0A0E0F675, A0A0E0FBN7, A0A0E0FBZ9, A0A0E0FCV6, A0A0E0FET0 -> Mixed, incl. Short-chain dehydrogenase/reductase SDR, and Formation of xylulose-5-phosphate
A0A0E0CCK2, A0A0E0CKZ8, A0A0E0CL01, A0A0E0CLD8, A0A0E0CN55, A0A0E0CNZ8, A0A0E0CP00, A0A0E0CVN2, A0A0E0D9F6, A0A0E0DDM8, A0A0E0DFP5, A0A0E0DR47, A0A0E0DRQ5, A0A0E0DUJ9, A0A0E0E402, A0A0E0EF22, A0A0E0EFN6, A0A0E0EFX8, A0A0E0ER20, A0A0E0ERB5, A0A0E0ERH4, A0A0E0ERY3, A0A0E0ERY7, A0A0E0EUE1, A0A0E0F675, A0A0E0FBN7, A0A0E0FBZ9, A0A0E0FET0 -> Short-chain dehydrogenase/reductase SDR, and Formation of xylulose-5-phosphate
A0A0E0CCK2, A0A0E0CKZ8, A0A0E0CLD8, A0A0E0CN55, A0A0E0CNZ8, A0A0E0CP00, A0A0E0D9F6, A0A0E0DDM8, A0A0E0DFP5, A0A0E0DR47, A0A0E0DRQ5, A0A0E0DUJ9, A0A0E0E402, A0A0E0EF22, A0A0E0EFN6, A0A0E0EFX8, A0A0E0ERB5, A0A0E0ERH4, A0A0E0ERY3, A0A0E0ERY7, A0A0E0F675, A0A0E0FET0 -> Mixed, incl. Formation of xylulose-5-phosphate, and Short chain dehydrogenase
A0A0E0CCK2, A0A0E0CKZ8, A0A0E0CLD8, A0A0E0CN55, A0A0E0CP00, A0A0E0DDM8, A0A0E0DFP5, A0A0E0DR47, A0A0E0DUJ9, A0A0E0E402, A0A0E0EF22, A0A0E0EFX8, A0A0E0ERB5, A0A0E0ERH4, A0A0E0ERY3, A0A0E0F675, A0A0E0FET0 -> Mixed, incl. Formation of xylulose-5-phosphate, and Short chain dehydrogenase
A0A0E0CCK2, A0A0E0CKZ8, A0A0E0CLD8, A0A0E0CP00, A0A0E0DDM8, A0A0E0DR47, A0A0E0DUJ9, A0A0E0EF22, A0A0E0EFX8, A0A0E0ERB5, A0A0E0F675, A0A0E0FET0 -> Mixed, incl. Formation of xylulose-5-phosphate, and RNA import into mitochondrion
A0A0E0DDM8, A0A0E0DR47, A0A0E0DUJ9, A0A0E0EF22, A0A0E0EFX8, A0A0E0ERB5, A0A0E0FET0 -> Formation of xylulose-5-phosphate, and Pentose catabolic process
A0A0E0CN55, A0A0E0DFP5, A0A0E0E402, A0A0E0ERH4, A0A0E0ERY3 -> Short chain dehydrogenase, and Sinapyl alcohol dehydrogenase activity
A0A0E0DBZ1, A0A0E0DFV3, A0A0E0DXE4, A0A0E0EQI9, A0A0E0EXQ7 -> Mixed, incl. Plant calmodulin-binding domain, and Modified RING finger domain
A0A0E0C5N1, A0A0E0CM12, A0A0E0DY21, A0A0E0EGC1, A0A0E0F609, A0A0E0FCV6 -> Mixed, incl. 4-alpha-hydroxytetrahydrobiopterin dehydratase activity, and Glucose/Sorbosone dehydrogenase
A0A0E0BX75, A0A0E0BZC0, A0A0E0C065, A0A0E0C0S8, A0A0E0C209, A0A0E0CAM1, A0A0E0CDW5, A0A0E0CM26, A0A0E0CMV7, A0A0E0CSF8, A0A0E0CU49, A0A0E0CV78, A0A0E0D2J9, A0A0E0D468, A0A0E0D4N6, A0A0E0D583, A0A0E0D8I7, A0A0E0DC18, A0A0E0DDV7, A0A0E0DER0, A0A0E0DER2, A0A0E0DX41, A0A0E0DYV7, A0A0E0DYV9, A0A0E0E9S0, A0A0E0EF11, A0A0E0EFU0, A0A0E0EPP3, A0A0E0EU63, A0A0E0EX90, A0A0E0EXZ6, A0A0E0EZF9, A0A0E0F0P4, A0A0E0F1Y3, A0A0E0F440, A0A0E0F4K7 -> Mixed, incl. Oxidoreductase Oye-like, and Chlorophyll catabolic process
A0A0E0BX75, A0A0E0C209, A0A0E0CAM1, A0A0E0CDW5, A0A0E0CM26, A0A0E0CMV7, A0A0E0CU49, A0A0E0D2J9, A0A0E0D468, A0A0E0D4N6, A0A0E0D583, A0A0E0D8I7, A0A0E0DC18, A0A0E0DDV7, A0A0E0DER0, A0A0E0DER2, A0A0E0DX41, A0A0E0DYV7, A0A0E0DYV9, A0A0E0EF11, A0A0E0EPP3, A0A0E0F0P4, A0A0E0F440, A0A0E0F4K7 -> Mixed, incl. Oxidoreductase Oye-like, and Ferredoxin [2Fe-2S], plant
A0A0E0BX75, A0A0E0C209, A0A0E0CAM1, A0A0E0CDW5, A0A0E0CMV7, A0A0E0CU49, A0A0E0D468, A0A0E0D4N6, A0A0E0D583, A0A0E0D8I7, A0A0E0DC18, A0A0E0DDV7, A0A0E0DYV9, A0A0E0EPP3, A0A0E0F0P4, A0A0E0F440, A0A0E0F4K7 -> Mixed, incl. Ferredoxin [2Fe-2S], plant, and Oxidoreductase Oye-like
A0A0E0BX75, A0A0E0CAM1, A0A0E0CU49, A0A0E0D468, A0A0E0D4N6, A0A0E0D583, A0A0E0D8I7, A0A0E0DDV7, A0A0E0EPP3, A0A0E0F0P4, A0A0E0F440 -> Mixed, incl. Ferredoxin [2Fe-2S], plant, and Rieske [2Fe-2S] iron-sulphur domain
A0A0E0D468, A0A0E0D4N6, A0A0E0D583, A0A0E0D8I7, A0A0E0DDV7, A0A0E0F440 -> Mixed, incl. Ferredoxin [2Fe-2S], plant, and Nitrite reductase activity
A0A0E0CM26, A0A0E0D2J9, A0A0E0DER0, A0A0E0DYV7, A0A0E0EF11 -> Oxidoreductase Oye-like, and Allene oxide cyclase superfamily
A0A0E0BZC0, A0A0E0C065, A0A0E0C0S8, A0A0E0CSF8, A0A0E0CV78, A0A0E0E9S0, A0A0E0EFU0, A0A0E0EU63, A0A0E0EX90, A0A0E0EXZ6, A0A0E0EZF9, A0A0E0F1Y3 -> Chlorophyll catabolic process, and Pheophorbide a oxygenase
A0A0E0BZC0, A0A0E0C065, A0A0E0C0S8, A0A0E0E9S0, A0A0E0EXZ6, A0A0E0EZF9 -> Mixed, incl. Chlorophyll catabolic process, and Magnesium-protoporphyrin IX monomethyl ester (oxidative) cyclase activity
A0A0E0BWP2, A0A0E0BZJ7, A0A0E0C157, A0A0E0D599, A0A0E0DF85, A0A0E0EJX2, A0A0E0EQS9, A0A0E0EQY1, A0A0E0F2X6, A0A0E0FCZ9 -> Mixed, incl. Promoter-specific chromatin binding, and FBD
A0A0E0BZJ7, A0A0E0D599, A0A0E0DF85, A0A0E0EQS9, A0A0E0EQY1 -> Mixed, incl. FBD, and PGG domain
A0A0E0D200, A0A0E0D8L4, A0A0E0EFP4, A0A0E0FBJ3, A0A0E0FBQ6, A0A0E0FEA3 -> 9-cis-epoxycarotenoid dioxygenase activity, and Response to fructose
A0A0E0C7K8, A0A0E0CC93, A0A0E0CCI2, A0A0E0CPQ2, A0A0E0CRV0, A0A0E0CSU2, A0A0E0CW38, A0A0E0CY34, A0A0E0D922, A0A0E0DFA1, A0A0E0DHB1, A0A0E0EAS6, A0A0E0EBT1, A0A0E0ENF8, A0A0E0ERG8, A0A0E0ERH1, A0A0E0EWF8, A0A0E0F645 -> Mixed, incl. Palmitoyltransferase complex, and C-palmitoyltransferase activity
A0A0E0C7K8, A0A0E0CCI2, A0A0E0CPQ2, A0A0E0CSU2, A0A0E0CY34, A0A0E0DHB1, A0A0E0EAS6, A0A0E0EBT1, A0A0E0ENF8, A0A0E0ERG8, A0A0E0ERH1, A0A0E0EWF8, A0A0E0F645 -> Palmitoyltransferase complex, and C-palmitoyltransferase activity
A0A0E0CY34, A0A0E0DHB1, A0A0E0EAS6, A0A0E0ERH1, A0A0E0EWF8, A0A0E0F645 -> Palmitoyltransferase complex, and Protein of unknown function DUF3678
A0A0E0BYN6, A0A0E0C2F6, A0A0E0C5I3, A0A0E0C645, A0A0E0CA12, A0A0E0CB42, A0A0E0CE55, A0A0E0CEX9, A0A0E0CFI2, A0A0E0CQM3, A0A0E0CUN7, A0A0E0D1V0, A0A0E0D285, A0A0E0D5S7, A0A0E0D9I5, A0A0E0DCD4, A0A0E0DDA0, A0A0E0DLM2, A0A0E0DPT1, A0A0E0DQI1, A0A0E0DR54, A0A0E0DR56, A0A0E0DRR3, A0A0E0DTU5, A0A0E0DWP9, A0A0E0DX87, A0A0E0E3F6, A0A0E0E420, A0A0E0E8P4, A0A0E0ED71, A0A0E0EIY6, A0A0E0EIY7, A0A0E0EPA7, A0A0E0ETX6, A0A0E0EWA8, A0A0E0F165, A0A0E0F2J1, A0A0E0F2Y2, A0A0E0F6G1, A0A0E0F6J3, A0A0E0F8B6, A0A0E0F8P9, A0A0E0F9H3 -> Fatty acid biosynthesis, and Acyl chain remodeling of DAG and TAG
A0A0E0BYN6, A0A0E0C5I3, A0A0E0C645, A0A0E0CA12, A0A0E0CE55, A0A0E0CEX9, A0A0E0CUN7, A0A0E0D5S7, A0A0E0D9I5, A0A0E0DCD4, A0A0E0DLM2, A0A0E0DPT1, A0A0E0DQI1, A0A0E0DR56, A0A0E0DRR3, A0A0E0DTU5, A0A0E0DX87, A0A0E0E420, A0A0E0ED71, A0A0E0EPA7, A0A0E0ETX6, A0A0E0EWA8, A0A0E0F165, A0A0E0F2J1, A0A0E0F2Y2, A0A0E0F6G1, A0A0E0F6J3, A0A0E0F8P9, A0A0E0F9H3 -> Mixed, incl. Long-chain fatty acid-CoA ligase activity, and Acyl chain remodeling of DAG and TAG
A0A0E0BYN6, A0A0E0C5I3, A0A0E0C645, A0A0E0CA12, A0A0E0CEX9, A0A0E0D5S7, A0A0E0D9I5, A0A0E0DCD4, A0A0E0DLM2, A0A0E0DPT1, A0A0E0DQI1, A0A0E0DTU5, A0A0E0DX87, A0A0E0ED71, A0A0E0ETX6, A0A0E0EWA8, A0A0E0F165, A0A0E0F2J1, A0A0E0F2Y2, A0A0E0F6G1, A0A0E0F6J3, A0A0E0F8P9, A0A0E0F9H3 -> Long-chain fatty acid-CoA ligase activity, and Acyl chain remodeling of DAG and TAG
A0A0E0BYN6, A0A0E0C5I3, A0A0E0C645, A0A0E0CEX9, A0A0E0D5S7, A0A0E0D9I5, A0A0E0DLM2, A0A0E0DPT1, A0A0E0DX87, A0A0E0ED71, A0A0E0EWA8, A0A0E0F2J1, A0A0E0F2Y2, A0A0E0F6J3, A0A0E0F8P9, A0A0E0F9H3 -> Long-chain fatty acid-CoA ligase activity, and Acyl chain remodeling of DAG and TAG
